Tyrosine metabolism - Thermococcus paralvinellae
KEGG pathway ths00350
Organism: Thermococcus paralvinellae (Prokaryotes > Archaea > Methanobacteriota > Thermococcus)
Genes are placed on KEGG's reference pathway by orthology. The organism may not use every step.
Class: Metabolism > Amino acid metabolism

Reactions
- L-Tyrosine <=> 3-(4-Hydroxyphenyl)pyruvate. L-Tyrosine + 2-Oxoglutarate <=> 3-(4-Hydroxyphenyl)pyruvate + L-Glutamate (R00734, EC 2.6.1.1, 2.6.1.9). Catalysed by aspartate aminotransferase: TES1_0491, TES1_1311; histidinol-phosphate aminotransferase: TES1_0928, TES1_0983, TES1_0513.
- L-Tyrosine => Tyramine. L-Tyrosine <=> Tyramine + CO2 (R00736, EC 4.1.1.25). Catalysed by tyrosine decarboxylase / aspartate 1-decarboxylase: TES1_1892.
